Organism: Vaccinium macrocarpon
Source: MapMan bin assignment (PLAZA 5.0)

Genes assigned to this bin (2):
- vmacro11853
- vmacro14592

MapMan bin: RNA processing > messenger ribonucleoparticle (mRNP) export > TREX/THO mRNP trafficking complex > regulatory mRNA export factor (SDE5)
Identifier: 16.10.1.5
Parent bin: RNA processing > messenger ribonucleoparticle (mRNP) export > TREX/THO mRNP trafficking complex
